# Protein translocation > chloroplast > inner envelope TIC translocation system > TIC-20 complex

Organism: Magnolia biondii
Source: MapMan bin assignment (PLAZA 5.0)

Protein translocation > chloroplast > inner envelope TIC translocation system > TIC-20 complex > component Tic20-I/IV (1):
MBI05_g14183_MAGBIO

Identifier: 23.1.3.1
Parent bin: Protein translocation > chloroplast > inner envelope TIC translocation system
Child terms with annotated genes: Protein translocation > chloroplast > inner envelope TIC translocation system > TIC-20 complex > component Tic20-I/IV (1)
